Metabolic network rhea_MYCS2 of Mycolicibacterium smegmatis (strain ATCC 700084 / mc(2)155) (Mycobacterium smegmatis): one group of reactions.

- hydrogen peroxide-dependent heme synthase: heme b + 2 CO2 + 4 H2O <=> Fe-coproporphyrin III + 2 H(+) + 2 H2O2 [generic compartment 1]. Genes: MSMEG_2782
- UDP-N-acetylmuramate dehydrogenase: UDP-N-acetyl-alpha-D-muramate + NADP(+) <=> NADPH + H(+) + UDP-N-acetyl-3-O-(1-carboxyvinyl)-alpha-D-glucosamine [generic compartment 1]. Genes: MSMEG_0928
- octanoyl-CoA + NAD(+) <=> (2E)-octenoyl-CoA + NADH + H(+) [generic compartment 1]. Genes: MSMEG_3151
- enoyl-[acyl-carrier-protein] reductase (NADH): dodecanoyl-CoA + NAD(+) <=> (2E)-dodecenoyl-CoA + NADH + H(+) [generic compartment 1]. Genes: MSMEG_3151
- enoyl-[acyl-carrier-protein] reductase (NADH): a (2E)-enoyl-[ACP] + NADH <=> a 2,3-saturated acyl-[ACP] + NAD(+) [generic compartment 1]. Genes: MSMEG_3151
- 3-oxosteroid 1-dehydrogenase: AH2 + a 3-oxo-Delta(1)-steroid <=> a 3-oxosteroid + A [generic compartment 1]. Genes: MSMEG_5941
- medium-chain acyl-CoA dehydrogenase: oxidized [electron-transfer flavoprotein] + a medium-chain 2,3-saturated fatty acyl-CoA <=> reduced [electron-transfer flavoprotein] + a medium-chain (2E)-enoyl-CoA [generic compartment 1]. Genes: MSMEG_0406
- long-chain-acyl-CoA dehydrogenase: oxidized [electron-transfer flavoprotein] + a long-chain 2,3-saturated fatty acyl-CoA <=> reduced [electron-transfer flavoprotein] + a long-chain (2E)-enoyl-CoA [generic compartment 1]. Genes: MSMEG_0406
- trans-2-enoyl-CoA reductase (NAD(+)): NADH + a (2E)-enoyl-CoA <=> NAD(+) + a 2,3-saturated acyl-CoA [generic compartment 1]. Genes: MSMEG_3151
- short-chain acyl-CoA dehydrogenase: oxidized [electron-transfer flavoprotein] + butanoyl-CoA <=> reduced [electron-transfer flavoprotein] + (2E)-butenoyl-CoA [generic compartment 1]. Genes: MSMEG_0406
- dihydroorotate dehydrogenase (quinone): (S)-dihydroorotate + a quinone <=> orotate + a quinol [generic compartment 1]. Genes: MSMEG_4198
- short-chain acyl-CoA dehydrogenase: oxidized [electron-transfer flavoprotein] + a short-chain 2,3-saturated fatty acyl-CoA <=> reduced [electron-transfer flavoprotein] + a short-chain (2E)-enoyl-CoA [generic compartment 1]. Genes: MSMEG_0406
- menaquinone-9beta-reductase: AH2 + menaquinone-9 <=> beta-dihydromenaquinone-9 + A [generic compartment 1]. Genes: MSMEG_1132
- hydrogen peroxide-dependent heme synthase: heme b + CO2 + 2 H2O <=> harderoheme III + H(+) + H2O2 [generic compartment 1]. Genes: MSMEG_2782
- dehydro coenzyme F420 reductase: FMNH2 + dehydro coenzyme F420-0 <=> FMN + oxidized coenzyme F420-0 + H(+) [generic compartment 1]. Genes: MSMEG_1829
- [mycofactocin precursor peptide]-tyrosine decarboxylase: 5'-deoxyadenosine + [mycofactocin precursor peptide]-C-terminal glycyl-N-{[2-(4-hydroxyphenyl)ethenyl]-3-methylbutanamide} + CO2 + L-methionine <=> [mycofactocin precursor peptide]-C-terminal glycyl-L-valyl-L-tyrosine + S-adenosyl-L-methionine [generic compartment 1]. Genes: MSMEG_1423
- hydrogen peroxide-dependent heme synthase: Fe-coproporphyrin III + H(+) + H2O2 <=> harderoheme III + CO2 + 2 H2O [generic compartment 1]. Genes: MSMEG_2782

Group: Oxidoreductases: acting on the CH-CH group of donors (EC 1.3)
